Butanoate metabolism - Cellulosilyticum sp. WCF-2
KEGG pathway cew00650
Organism: Cellulosilyticum sp. WCF-2 (Prokaryotes > Bacteria > Clostridia > Cellulosilyticum)
Derived from the reference map by orthology, which does not show that the pathway is active here.
Class: Metabolism > Carbohydrate metabolism

Reactions:
- 4-Aminobutanoate <=> Succinate semialdehyde. 4-Aminobutanoate + 2-Oxoglutarate <=> Succinate semialdehyde + L-Glutamate (R01648, EC 2.6.1.19). Catalysed by 4-aminobutyrate aminotransferase / (S)-3-amino-2-methylpropionate transaminase / 5-aminovalerate transaminase: gabT (EKH84_04080).
- Pyruvate => Acetyl-CoA. Acetyl-CoA + Formate <=> CoA + Pyruvate (R00212, EC 2.3.1.54). Catalysed by formate C-acetyltransferase: pflB (EKH84_07595), pflB (EKH84_13965), pflB (EKH84_08150).
- Pyruvate => (S)-2-Acetolactate. (S)-2-Acetolactate + CO2 <=> 2 Pyruvate (R00226, EC 2.2.1.6). Catalysed by acetolactate synthase I/II/III large subunit: EKH84_21410, ilvB (EKH84_17005), ilvB (EKH84_17065); acetolactate synthase I/III small subunit: ilvN (EKH84_17060).
- Pyruvate => Acetyl-CoA. 2 Reduced ferredoxin + Acetyl-CoA + CO2 + 2 H+ <=> 2 Oxidized ferredoxin + Pyruvate + CoA (R01196, EC 1.2.7.1). Catalysed by pyruvate ferredoxin oxidoreductase alpha subunit: porA (EKH84_02300); pyruvate ferredoxin oxidoreductase beta subunit: EKH84_02295; pyruvate ferredoxin oxidoreductase delta subunit: EKH84_02305; pyruvate ferredoxin oxidoreductase gamma subunit: EKH84_02310; pyruvate-ferredoxin/flavodoxin oxidoreductase: nifJ (EKH84_07730), nifJ (EKH84_07740), nifJ (EKH84_12255).
- Butanal => Butanoyl-CoA. Butanal + CoA + NAD+ <=> Butanoyl-CoA + NADH + H+ (R01172, EC 1.2.1.10). Catalysed by acetaldehyde dehydrogenase (acetylating): EKH84_01695; acetaldehyde dehydrogenase / alcohol dehydrogenase: adhE (EKH84_07060), adhE (EKH84_00725).
- 4-Hydroxybutanoic acid <=> Succinate semialdehyde. 4-Hydroxybutanoic acid + NAD+ <=> Succinate semialdehyde + NADH + H+ (R01644, EC 1.1.1.61). Catalysed by 4-hydroxybutyrate dehydrogenase: EKH84_04070.
- Glutaconyl-1-CoA => Crotonoyl-CoA. Glutaconyl-1-CoA <=> Crotonoyl-CoA + CO2 (R03028, EC 1.3.8.6, 7.2.4.5). Catalysed by carboxybiotin decarboxylase: EKH84_12140, EKH84_14020; glutaconyl-CoA/methylmalonyl-CoA decarboxylase subunit gamma: EKH84_14025; glutaconyl-CoA/methylmalonyl-CoA decarboxylase subunit delta: EKH84_14030.
- Butanal <=> 1-Butanol. Butanal + NADH + H+ <=> 1-Butanol + NAD+ (R03544, EC 1.1.1.-). Catalysed by butanol dehydrogenase: EKH84_19010.
- Butanal <=> 1-Butanol. Butanal + NADPH + H+ <=> 1-Butanol + NADP+ (R03545, EC 1.1.1.-). Catalysed by butanol dehydrogenase: EKH84_19010.

Compounds on the reference map, across all species:
Pyruvate; Acetyl-CoA; L-Glutamate; 2-Oxoglutarate; Succinate; Succinyl-CoA; Fumarate; Methanol; Butanoyl-CoA; Acetoacetate; Acetone; Succinate semialdehyde; Butanoic acid; Acetoacetyl-CoA; 4-Aminobutanoate; (S)-3-Hydroxy-3-methylglutaryl-CoA; (R)-Malate; Diacetyl; (R)-Acetoin; Crotonoyl-CoA; 4-Hydroxybutanoic acid; (R)-3-Hydroxybutanoate; (S)-3-Hydroxybutanoyl-CoA; Maleic acid; Butanal; (S)-Acetoin; Propan-2-ol; Vinylacetyl-CoA; Glutaconyl-1-CoA; Butanoylphosphate; 2-Hydroxyglutarate; (R,R)-Butane-2,3-diol; (S,S)-Butane-2,3-diol; 2-Hydroxyglutaryl-CoA; (R)-3-Hydroxybutanoyl-CoA; (R)-3-((R)-3-Hydroxybutanoyloxy)butanoate; (S)-2-Acetolactate; 1-Butanol; Poly-beta-hydroxybutyrate; 3-Butynoate; 3-Butyn-1-al; 3-Butyn-1-ol; 4-Hydroxybutyryl-CoA; Methyl acetate; meso-2,3-Butanediol; Propane; Butane

Related pathways:
- Glycolysis / Gluconeogenesis; Citrate cycle (TCA cycle); Alanine, aspartate and glutamate metabolism; Arginine and proline metabolism; Pyruvate metabolism; Vitamin B6 metabolism
